Pyrimidine degradation in Neokomagataea tanensis AH13 NBRC 106556

Genome GCF_006542335.1 (Alphaproteobacteria); 7 of 7 orthologous groups present.

- SsuD, Pyrimidine monooxygenase RutA (COG2141; EC 1.14.99.46): D5366_RS09870 (WP_141493940.1, 457 aa), D5366_RS09875 (WP_141493430.1, 388 aa), D5366_RS09895 (WP_205839581.1, 442 aa)
  (1) uracil + FMNH2 + NADH + O2 = (Z)-3-ureidoacrylate + FMN + NAD(+) + H2O + H(+). (2) thymine + FMNH2 + NADH + O2 = (Z)-2-methylureidoacrylate + FMN + NAD(+) + H2O + H(+)
- PncA, Ureidoacrylate amidohydrolase (COG1335; EC 3.5.1.110): D5366_RS01355 (WP_141491975.1, 185 aa), D5366_RS11495 (WP_141493999.1, 190 aa)
  (1) (Z)-3-ureidoacrylate + H2O + H(+) = (Z)-3-aminoacrylate + NH4(+) + CO2. (2) (Z)-2-methylureidoacrylate + H2O + H(+) = (Z)-2-methylaminoacrylate + NH4(+) + CO2
- RidA, Enamine deaminase RidA (COG0251; EC 3.5.99.10): D5366_RS04600 (WP_141492474.1, 116 aa), D5366_RS05420 (WP_141492611.1, 156 aa), D5366_RS05980 (WP_141492692.1, 121 aa)
  (1) 2-iminobutanoate + H2O = 2-oxobutanoate + NH4(+). (2) 2-iminopropanoate + H2O = pyruvate + NH4(+)
- NfnB, Malonic semialdehyde reductase (COG0778; EC 1.1.1.298): D5366_RS03300 (WP_141492278.1, 202 aa), D5366_RS03745 (WP_141492352.1, 271 aa), D5366_RS09250 (WP_141493239.1, 201 aa), D5366_RS10190 (WP_240775415.1, 207 aa)
  3-hydroxypropanoate + NADP(+) = 3-oxopropanoate + NADPH + H(+)
- YdfG, 3-hydroxy acid dehydrogenase (COG4221; 1.1.1.298;EC 1.1.1.381): D5366_RS05275 (WP_141492589.1, 251 aa), D5366_RS07975 (WP_141493021.1, 246 aa), D5366_RS09950 (WP_141493454.1, 246 aa)
  3-hydroxypropanoate + NADP(+) = 3-oxopropanoate + NADPH + H(+); L-allo-threonine + NADP(+) = aminoacetone + CO2 + NADPH
- RutF, NADH-flavin reductase (COG1853; EC 1.5.1.42): D5366_RS08790 (WP_141493152.1, 165 aa)
  FMNH2 + NAD(+) = FMN + NADH + 2 H(+)
- UraA, Xanthine/uracil permease (COG2233): D5366_RS09680 (WP_141493374.1, 439 aa)
